Organism: Homo sapiens
Evidence: text mining, prediction, high-throughput screens or automatic expansion of pathway diagrams; not curated as such by hand

Text-mined or predicted regulation:
- E2F4 (Transcription factor E2F4) regulates transcription of [this gene product] [HTRIdb, PAZAR, DoRothEA confidence D; PMID 17531812]
- Transcription factors without a cited paper, each regulates transcription of [this gene product]: CEBPA, CTCF, ETS1, GATA3 [PAZAR, DoRothEA confidence D]; NR3C1, REST, TAF1, TFAP2A [ENCODE-proximal]; SMAD5 [ReMap, DoRothEA confidence D]; STAT1 [HOCOMOCO, PAZAR, DoRothEA confidence C]; TFAP2C [ENCODE-proximal, PAZAR, DoRothEA confidence D]

Target: RPS16
Identifier: P62249
Protein name: Small ribosomal subunit protein uS9